# congenital disorder of deglycosylation

Organism: Mus musculus
Source: Rat Genome Database disease ontology annotations
Evidence codes: ISO sequence orthology

A carbohydrate metabolic disorder that is charactized mutations resulting in malfunction impacting the addition of glycans to proteins.

Genes annotated directly (1):
- Ngly1 (N-glycanase 1): ISO from ClinVar PMID:16199547

Further genes annotated to more specific terms (1):
Man2c1

Identifier: DOID:0060991
Synonyms: congenital disorders of deglycosylation
Parent terms: is a carbohydrate metabolic disorder
Child terms with annotated genes: congenital disorder of deglycosylation 1 (1); congenital disorder of deglycosylation 2 (1)
